Fluorobenzoate degradation in Pseudomonas silesiensis
Subsystem of 1853130.6 (emmamglass/ProbioticsAndWomensHealth), a genome-scale metabolic model of Pseudomonas silesiensis. It holds 13 reactions and 14 genes.
The model file names no subsystems; reactions are grouped by the subsystem or pathway that their identifiers have in BiGG, VMH, KEGG or MetaCyc, so a group may be only a fragment of its pathway.
Identifiers like psil:PMA3_10980 are KEGG genes, often of other species, which seem to stand in for this genome's matching genes.

- 4-Fluorobenzoate + NADH + O2 + H+ <-> 4-Fluorocyclohexadiene-cis,cis-1,2-diol-1-carboxylate + NAD in the cytosol. 4-fluorobenzoate,NADH:oxygen oxidoreductase (1,2-hydroxylating) (EC 1.14.12.10), encoded by psil:PMA3_10980 or psil:PMA3_10975 or hoh:Hoch_5279 or psil:PMA3_10985.
- NAD + 4-Fluorocyclohexadiene-cis,cis-1,2-diol-1-carboxylate <-> 4-Fluorocatechol + NADH + CO2 in the cytosol. 4-Fluorocyclohexadiene-Cis,Cis-1,2-Diol-1-Carboxylate:Nad+Oxidoreductase (Decarboxylating) (EC 1.3.1.25), encoded by psil:PMA3_10990.
- NAD + 5-Fluorocyclohexadiene-cis,cis-1,2-diol-1-carboxylate <-> NADH + CO2 + 4-Fluorocatechol in the cytosol. 5-Fluorocyclohexadiene-Cis,Cis-1,2-Diol-1-Carboxylate:Nad+Oxidoreductase (Decarboxylating) (EC 1.3.1.25), encoded by psil:PMA3_10990.
- O2 + 4-Fluorocatechol <-> 3-Fluoro-cis,cis-muconate + 2 H+ in the cytosol. 4-fluorocatechol:oxygen 1,2-oxidoreductase (EC 1.13.11.1), encoded by psil:PMA3_10960.
- 2-Fluorobenzoate + NADH + O2 + H+ <-> 2-Fluorocyclohexadiene-cis,cis-1,2-diol-1-carboxylate + NAD in the cytosol. 2-fluorobenzoate,NADH:oxygen oxidoreductase (1,2-hydroxylating) (EC 1.14.12.10), encoded by psil:PMA3_10980 or psil:PMA3_10975 or hoh:Hoch_5279 or psil:PMA3_10985.
- 3-Fluorobenzoate + NADH + O2 + H+ <-> 3-Fluorocyclohexadiene-cis,cis-1,2-diol-1-carboxylate + NAD in the cytosol. 3-fluorobenzoate,NADH:oxygen oxidoreductase (1,2-hydroxylating) (EC 1.14.12.10), encoded by psil:PMA3_10980 or psil:PMA3_10975 or hoh:Hoch_5279 or psil:PMA3_10985.
- NAD + 3-Fluorocyclohexadiene-cis,cis-1,2-diol-1-carboxylate <-> 3-Fluorocatechol + NADH + CO2 in the cytosol. 3-Fluorocyclohexadiene-Cis,Cis-1,2-Diol-1-Carboxylate:Nad+Oxidoreductase (Decarboxylating) (EC 1.3.1.25), encoded by psil:PMA3_10990.
- O2 + 3-Fluorocatechol <-> 2-Fluoro-cis,cis-muconate + 2 H+ in the cytosol. 3-fluorocatechol:oxygen 1,2-oxidoreductase (EC 1.13.11.1), encoded by psil:PMA3_10960.
- NADH + O2 + H+ + 2-Fluorobenzoate <-> 6-Fluorocyclohexadiene-cis,cis-1,2-diol-1-carboxylate + NAD in the cytosol. 2-fluorobenzoate,NADH:oxygen oxidoreductase (1,2-hydroxylating) (EC 1.14.12.10), encoded by psil:PMA3_10980 or psil:PMA3_10975 or hoh:Hoch_5279 or psil:PMA3_10985.
- NADH + O2 + H+ + 3-Fluorobenzoate <-> 5-Fluorocyclohexadiene-cis,cis-1,2-diol-1-carboxylate + NAD in the cytosol. 3-fluorobenzoate,NADH:oxygen oxidoreductase (1,2-hydroxylating) (EC 1.14.12.10), encoded by psil:PMA3_10980 or psil:PMA3_10975 or hoh:Hoch_5279 or psil:PMA3_10985.
- 4-Fluoromuconolactone -> 3-Fluoro-cis,cis-muconate + H+ in the cytosol. 4-fluoromuconolactone lyase (decyclizing) (EC 5.5.1.1), encoded by psil:PMA3_10950 or bge:BC1002_4686.
- 5-Fluoromuconolactone + H2O <-> F- + 2 H+ + Maleylacetate in the cytosol. 5-fluoromuconolactone lactonohydrolase (EC 3.1.1.45), encoded by xba:C7S18_18470 or sacg:FDZ84_01025 or llu:AKJ09_01258 or pos:DT070_18745 or psil:PMA3_16675 or psil:PMA3_12880.
- H2O + 4-Fluoromuconolactone <-> 2 H+ + F- + Maleylacetate in the cytosol. 4-fluoromuconolactone lactonohydrolase (EC 3.1.1.45), encoded by xba:C7S18_18470 or sacg:FDZ84_01025 or llu:AKJ09_01258 or pos:DT070_18745 or psil:PMA3_16675 or psil:PMA3_12880.

Genes: psil:PMA3_10980, psil:PMA3_10975, hoh:Hoch_5279, psil:PMA3_10985, psil:PMA3_10950, bge:BC1002_4686, xba:C7S18_18470, sacg:FDZ84_01025, llu:AKJ09_01258, pos:DT070_18745, psil:PMA3_16675, psil:PMA3_12880, psil:PMA3_10990, psil:PMA3_10960